# Protein biosynthesis > aminoacyl-tRNA synthetase activities > glutamine-tRNA ligase

Organism: Phyllostachys edulis
Source: MapMan bin assignment (PLAZA 5.0)

Genes assigned to this bin (2):
- PH02Gene06271
- PH02Gene24878

Identifier: 17.2.6
Parent bin: Protein biosynthesis > aminoacyl-tRNA synthetase activities
